Organism: Chroococcidiopsis thermalis PCC 7203, genome GCF_000317125.1 (Cyanobacteriota); 10 of 12 orthologous groups of one pathway present.

- ModA, ABC-type molybdate transport system, periplasmic component (COG0725): CHRO_RS22350 (WP_015156499.1, 268 aa)
- ModB, ABC-type molybdate transport system, permease component (COG4149): CHRO_RS10975 (WP_015154273.1, 604 aa)
- MoaA, GTP 3',8-cyclase MoaA (COG2896; EC 4.1.99.22): CHRO_RS26575 (WP_015157325.1, 329 aa)
  GTP + AH2 + S-adenosyl-L-methionine = (8S)-3',8-cyclo-7,8-dihydroguanosine 5'-triphosphate + 5'-deoxyadenosine + L-methionine + A + H(+)
- MoaC, Molybdenum cofactor biosynthesis enzyme MoaC (COG0315; EC 4.6.1.17): CHRO_RS12425 (WP_015154557.1, 168 aa)
  (8S)-3',8-cyclo-7,8-dihydroguanosine 5'-triphosphate = cyclic pyranopterin phosphate + diphosphate
- MoaE, Molybdopterin synthase catalytic subunit MoaE (COG0314; EC 2.8.1.12): CHRO_RS26825 (WP_015157372.1, 165 aa)
  2 [molybdopterin-synthase sulfur-carrier protein]-C-terminal-Gly-aminoethanethioate + cyclic pyranopterin phosphate + H2O = molybdopterin + 2 [molybdopterin-synthase sulfur-carrier protein]-C-terminal Gly-Gly + 2 H(+)
- MoaD, Molybdopterin synthase sulfur carrier subunit MoaD (COG1977; EC 2.8.1.12): CHRO_RS06460 (WP_015153385.1, 91 aa), CHRO_RS13260 (WP_015154721.1, 85 aa)
  2 [molybdopterin-synthase sulfur-carrier protein]-C-terminal-Gly-aminoethanethioate + cyclic pyranopterin phosphate + H2O = molybdopterin + 2 [molybdopterin-synthase sulfur-carrier protein]-C-terminal Gly-Gly + 2 H(+)
- MobA, Molybdopterin-guanine dinucleotide biosynthesis protein A (COG0746; EC 2.7.7.77): CHRO_RS21265 (WP_199755537.1, 230 aa)
  Mo-molybdopterin + GTP + H(+) = Mo-molybdopterin guanine dinucleotide + diphosphate
- ThiF, Molybdopterin biosynthesis adenylyltransferase (COG0476; EC 2.7.7.80): CHRO_RS22385 (WP_015156506.1, 278 aa), CHRO_RS26955 (WP_015157394.1, 390 aa), CHRO_RS28930 (WP_015163173.1, 279 aa)
  [molybdopterin-synthase sulfur-carrier protein]-C-terminal Gly-Gly + ATP + H(+) = [molybdopterin-synthase sulfur-carrier protein]-C-terminal Gly-Gly-AMP + diphosphate
- MoeA, Molybdopterin Mo-transferase (COG0303; EC 2.10.1.1): CHRO_RS10300 (WP_015154145.1, 421 aa)
  adenylyl-molybdopterin + molybdate = Mo-molybdopterin + AMP + H(+)
- MoaB, Molybdopterin adenylyltransferase MoaB/MogA (COG0521; EC 2.7.7.75): CHRO_RS20330 (WP_015156104.1, 167 aa)
  molybdopterin + ATP + H(+) = adenylyl-molybdopterin + diphosphate
Not found in this genome: ModC (COG4148), MobB (COG1763)

Pathway or system: Molybdopterin biosynthesis.
